# Cytoskeleton organisation > microfilament network > myosin microfilament-based motor protein activities

Organism: Ananas comosus
Source: MapMan bin assignment (PLAZA 5.0)

Cytoskeleton organisation > microfilament network > myosin microfilament-based motor protein activities > class XI myosin (6):
- Aco025700
- Aco019025
- Aco010176
- Aco005896
- Aco008900
- Aco009710

Cytoskeleton organisation > microfilament network > myosin microfilament-based motor protein activities > class VIII myosin (2):
- Aco009135
- Aco007677

Cytoskeleton organisation > microfilament network > myosin microfilament-based motor protein activities > myosin receptor (MyoB) (3):
- LOC109704087 (myosin-binding protein 3)
- LOC109709184 (myosin-binding protein 1-like)
- LOC109721389 (myosin-binding protein 1-like)

Cytoskeleton organisation > microfilament network > myosin microfilament-based motor protein activities > myosin adaptor protein (MadA) (5):
- Aco010393
- LOC109728113 (uncharacterized LOC109728113)
- LOC109708850 (uncharacterized LOC109708850)
- LOC109719115 (uncharacterized LOC109719115)
- Aco007139

Cytoskeleton organisation > microfilament network > myosin microfilament-based motor protein activities > myosin adaptor protein (MadB) (2):
Aco024023, LOC109720479

Identifier: 20.2.4
Parent bin: Cytoskeleton organisation > microfilament network
Child terms with annotated genes: Cytoskeleton organisation > microfilament network > myosin microfilament-based motor protein activities > class XI myosin (6); Cytoskeleton organisation > microfilament network > myosin microfilament-based motor protein activities > class VIII myosin (2); Cytoskeleton organisation > microfilament network > myosin microfilament-based motor protein activities > myosin receptor (MyoB) (3); Cytoskeleton organisation > microfilament network > myosin microfilament-based motor protein activities > myosin adaptor protein (MadA) (5); Cytoskeleton organisation > microfilament network > myosin microfilament-based motor protein activities > myosin adaptor protein (MadB) (2)
